Oxidative phosphorylation in Ramularia collo-cygni

Class: Energy metabolism. Proteins placed by automatic annotation (unreviewed entries).

Other members. Genes: RCC_07637 (A0A2D3UVL1), RCC_06897 (A0A2D3VBH5), RCC_11174 (A0A2D3VJ09)
